Organism: Setaria viridis
Source: MapMan bin assignment (PLAZA 5.0)

Genes assigned to this bin (1):
- LOC117848387 (probable manganese-transporting ATPase PDR2)

MapMan bin: Solute transport > primary active transport > P-type ATPase superfamily > P5 family > P5-type cation-transporting ATPase (MIA)
Identifier: 24.1.2.5.1
Parent bin: Solute transport > primary active transport > P-type ATPase superfamily > P5 family
